L-tryptophan biosynthesis in Neisseria lactamica

Class: Amino-acid biosynthesis. Proteins placed by automatic annotation (unreviewed entries).

Sub-pathway: L-tryptophan from chorismate
Step 1 of 5: anthranilate synthase (EC 4.1.3.27). Genes: trpE (NCTC10616_00623, A0A378VKZ1)
  chorismate + L-glutamine = anthranilate + pyruvate + L-glutamate + H(+) [RHEA:21732]
Step 2 of 5: anthranilate phosphoribosyltransferase (EC 2.4.2.18). Genes: trpD (NCTC10616_00602, A0A378VKX5)
  N-(5-phospho-beta-D-ribosyl)anthranilate + diphosphate = 5-phospho-alpha-D-ribose 1-diphosphate + anthranilate [RHEA:11768]
Step 3 of 5: phosphoribosylanthranilate isomerase (EC 5.3.1.24). Genes: trpF (NCTC10616_00340, A0A378VI80)
  N-(5-phospho-beta-D-ribosyl)anthranilate = 1-(2-carboxyphenylamino)-1-deoxy-D-ribulose 5-phosphate [RHEA:21540]
Step 4 of 5: indole-3-glycerol-phosphate synthase (EC 4.1.1.48). Genes: trpC (NCTC10616_01890, A0A378VME1)
  1-(2-carboxyphenylamino)-1-deoxy-D-ribulose 5-phosphate + H(+) = (1S,2R)-1-C-(indol-3-yl)glycerol 3-phosphate + CO2 + H2O [RHEA:23476]
Step 5 of 5: tryptophan synthase (EC 4.2.1.20). Genes: trpA (NCTC10616_00323, A0A378VKS6), trpB (NCTC10616_00353, A0A378VKW0)
  (1S,2R)-1-C-(indol-3-yl)glycerol 3-phosphate + L-serine = D-glyceraldehyde 3-phosphate + L-tryptophan + H2O [RHEA:10532]
